Organism: Brassica napus
Source: MapMan bin assignment (PLAZA 5.0)

Genes assigned to this bin (2):
- A09p47800
- C08p30050

MapMan bin: Vesicle trafficking > post-Golgi trafficking > vesicle tethering > HOPS/CORVET tethering complexes > component VPS33
Identifier: 22.3.4.9.4
Parent bin: Vesicle trafficking > post-Golgi trafficking > vesicle tethering > HOPS/CORVET tethering complexes
